Biotin biosynthesis in Natronococcus occultus SP4

Genome GCF_000328685.1 (Euryarchaeota); 6 of 8 orthologous groups present.

- UbiE, Ubiquinone/menaquinone biosynthesis C-methylase UbiE/MenG (COG2226): NATOC_RS03145 (WP_015319965.1, 235 aa), NATOC_RS04965 (WP_015320329.1, 219 aa), NATOC_RS07310 (WP_015320787.1, 228 aa), NATOC_RS07905 (WP_015320905.1, 191 aa), NATOC_RS08420 (WP_015321006.1, 256 aa), NATOC_RS08950 (WP_015321110.1, 268 aa), NATOC_RS09260 (WP_015321168.1, 218 aa), NATOC_RS11715 (WP_015321662.1, 207 aa), NATOC_RS14205 (WP_015322151.1, 228 aa), NATOC_RS14815 (WP_015322280.1, 254 aa), NATOC_RS17470 (WP_015322806.1, 287 aa), NATOC_RS19450 (WP_015323196.1, 226 aa), NATOC_RS21230 (WP_015322247.1, 242 aa)
- CypX, Cytochrome P450 (COG2124; EC 1.14.14.46): NATOC_RS04600 (WP_015320257.1, 413 aa), NATOC_RS06085 (WP_015320554.1, 447 aa), NATOC_RS12865 (WP_015321881.1, 449 aa)
- BioF, 7-keto-8-aminopelargonate synthetase (COG0156; EC 2.3.1.47): NATOC_RS13795 (WP_015322066.1, 402 aa), NATOC_RS19855 (WP_015323287.1, 399 aa)
- BioD, Dethiobiotin synthetase (COG0132; EC 6.3.3.3): NATOC_RS21475 (WP_015323288.1, 227 aa)
- BioB, Biotin synthase (COG0502; EC 2.8.1.6): NATOC_RS19845 (WP_015323285.1, 370 aa)
- BirA2, Biotin-protein ligase (COG0340; EC 6.3.4.15): NATOC_RS12935 (WP_015321896.1, 312 aa)
Not found in this genome: BioW (COG1424), BioA (COG0161)
